Organism: Citrus clementina
Source: MapMan bin assignment (PLAZA 5.0)

RNA-directed (RdDM) pathway (34):
- LOC18031705 (histone-lysine N-methyltransferase family member SUVH9)
- LOC18032617 (protein RDM1)
- LOC18034258 (uncharacterized LOC18034258)
- LOC18034793 (zinc finger CCCH domain-containing protein 19)
- LOC18034979 (protein CHROMATIN REMODELING 35)
- LOC18035026 (factor of DNA methylation 4)
- LOC18035914 (factor of DNA methylation 1)
- LOC18036014 (protein SAWADEE HOMEODOMAIN HOMOLOG 1)
- LOC18036105 (MORC family CW-type zinc finger protein 2B)
- LOC18036401 (protein MICRORCHIDIA 2)
- LOC18036693 (protein SUPPRESSOR OF GENE SILENCING 3)
- LOC18036874 (zinc finger CCCH domain-containing protein 44)
- LOC18039308 (protein DEFECTIVE IN MERISTEM SILENCING 3)
- LOC18039892 (histone-lysine N-methyltransferase, H3 lysine-9 specific SUVH1)
- LOC18040977 (RNA-directed DNA methylation 4)
- LOC18041243 (uncharacterized LOC18041243)
- LOC18041522 (protein argonaute 4B)
- LOC18041635 (protein INVOLVED IN DE NOVO 2)
- LOC18041889 (histone-lysine N-methyltransferase, H3 lysine-9 specific SUVH1)
- LOC18043520 (SNF2 domain-containing protein CLASSY 1)
- LOC18044283 (protein INVOLVED IN DE NOVO 2)
- LOC18044290 (protein RNA-directed DNA methylation 3)
- LOC18044654 (protein MICRORCHIDIA 7)
- LOC18045295 (protein MICRORCHIDIA 7)
- LOC18046105 (protein MICRORCHIDIA 6)
- LOC18050528 (protein argonaute 16)
- LOC18050902 (protein argonaute 4)
- LOC18051083 (DNA (cytosine-5)-methyltransferase DRM2)
- LOC18051395 (protein argonaute 2)
- LOC18051885 (protein argonaute 2)
- LOC18054010 (protein SAWADEE HOMEODOMAIN HOMOLOG 2)
- LOC18055052 (protein SAWADEE HOMEODOMAIN HOMOLOG 1)
- LOC18055216 (ribonuclease 3-like protein 2)
- LOC18055449 (endoribonuclease Dicer homolog 3)

RNA-independent (13):
Ciclev10010603m.g, Ciclev10014864m.g, LOC18036046, LOC18037086, LOC18040192, LOC18041439, LOC18044552, LOC18048728, LOC18048738, LOC18052152, LOC18054017, LOC18054528, LOC18054956

ROS1-mediated demethylation (10):
LOC18042426, LOC18054913, LOC18047068, LOC18056012, LOC18034044, LOC18054909, LOC18039990, LOC18043654, LOC18048313, LOC18035527

Cytosine reader activities (5):
- LOC18034642 (methyl-CpG-binding domain-containing protein 5)
- LOC18036808 (methyl-CpG-binding domain-containing protein 11)
- LOC18047001 (methyl-CpG-binding domain-containing protein 4)
- LOC18055398 (methyl-CpG-binding domain-containing protein 11)
- LOC18055511 (methyl-CpG-binding domain-containing protein 2)

MapMan bin: Chromatin organisation > DNA methylation
Identifier: 12.5
Parent bin: Chromatin organisation
Child terms with annotated genes: Chromatin organisation > DNA methylation > RNA-directed DNA methylation (RdDM) pathway (34); Chromatin organisation > DNA methylation > RNA-independent DNA methylation (13); Chromatin organisation > DNA methylation > ROS1-mediated DNA demethylation (10); Chromatin organisation > DNA methylation > cytosine methylation reader activities (5)
